Organism: Streptomyces liliifuscus. Proteins placed by automatic annotation (unreviewed entries).

Sub-pathway: 4-amino-2-methyl-5-diphosphomethylpyrimidine from 5-amino-1-(5-phospho-D-ribosyl)imidazole
Step 2 of 3: hydroxymethylpyrimidine kinase (EC 2.7.1.49); phosphooxymethylpyrimidine kinase (EC 2.7.4.7). Genes: thiD (JEQ17_14580, A0A7T7I3X1)
  4-amino-5-hydroxymethyl-2-methylpyrimidine + ATP = 4-amino-2-methyl-5-(phosphooxymethyl)pyrimidine + ADP + H(+) [RHEA:23096]
  4-amino-2-methyl-5-(phosphooxymethyl)pyrimidine + ATP = 4-amino-2-methyl-5-(diphosphooxymethyl)pyrimidine + ADP [RHEA:19893]

Sub-pathway: thiamine phosphate from 4-amino-2-methyl-5-diphosphomethylpyrimidine and 4-methyl-5-(2-phosphoethyl)-thiazole
Step 1 of 1: thiamine phosphate synthase (EC 2.5.1.3). Genes: thiE (JEQ17_33940, A0A7T7REQ6)
  2-[(2R,5Z)-2-carboxy-4-methylthiazol-5(2H)-ylidene]ethyl phosphate + 4-amino-2-methyl-5-(diphosphooxymethyl)pyrimidine + 2 H(+) = thiamine phosphate + CO2 + diphosphate [RHEA:47844]
  2-(2-carboxy-4-methylthiazol-5-yl)ethyl phosphate + 4-amino-2-methyl-5-(diphosphooxymethyl)pyrimidine + 2 H(+) = thiamine phosphate + CO2 + diphosphate [RHEA:47848]
  4-methyl-5-(2-phosphooxyethyl)-thiazole + 4-amino-2-methyl-5-(diphosphooxymethyl)pyrimidine + H(+) = thiamine phosphate + diphosphate [RHEA:22328]

Sub-pathway: thiamine diphosphate from thiamine phosphate
Step 1 of 1: thiamine-phosphate kinase (EC 2.7.4.16). Genes: thiL (JEQ17_14585, A0A7T7I3X5)
  thiamine phosphate + ATP = thiamine diphosphate + ADP [RHEA:15913]

Not placed at a step:
Member: glycine oxidase (EC 1.4.3.19). Genes: thiO (JEQ17_33920, A0A7T7L023)
  glycine + O2 + H2O = glyoxylate + H2O2 + NH4(+) [RHEA:11532]
Member: phosphomethylpyrimidine synthase (EC 4.1.99.17). Genes: thiC (JEQ17_23215, A0A7T7RHK7)
  5-amino-1-(5-phospho-beta-D-ribosyl)imidazole + S-adenosyl-L-methionine = 4-amino-2-methyl-5-(phosphooxymethyl)pyrimidine + CO + 5'-deoxyadenosine + formate + L-methionine + 3 H(+) [RHEA:24840]
Member: thiazole synthase (EC 2.8.1.10). Genes: thiG (JEQ17_33910, A0A7T7KZZ2)
  [ThiS sulfur-carrier protein]-C-terminal-Gly-aminoethanethioate + 2-iminoacetate + 1-deoxy-D-xylulose 5-phosphate = [ThiS sulfur-carrier protein]-C-terminal Gly-Gly + 2-[(2R,5Z)-2-carboxy-4-methylthiazol-5(2H)-ylidene]ethyl phosphate + 2 H2O + H(+) [RHEA:26297]

Pathway: thiamine diphosphate biosynthesis (cofactor biosynthesis) in Streptomyces liliifuscus.
